Sulfate activation for sulfonation

Organism: Prunus persica
Source: Plant Reactome R-PPE-1119529; GO: 3'-phosphoadenosine 5'-phosphosulfate biosynthetic process (GO:0050428)

Inferred computationally, by protein orthology, from the curated rice pathway; names of forms and residue numbers follow that pathway's proteins.

Parent pathway: Inorganic nutrients metabolism

Steps:

Reaction 1: sulfate+ATP->diphosphate+adenosine 5'-phosphosulfate
Inputs: ATP + SO4(2-)
Outputs: APS + diphosphate
Location: plastid stroma
Catalyst: sulfate adenylyltransferase, sulfate adenylyltransferase (ATP) activity (EC 2.7.7.4)
Where:
  SO4(2-) = sulfate
  APS = 5'-adenylyl sulfate(2-)
  sulfate adenylyltransferase = any of LOC18791765, LOC18791800

Members (2): LOC18791765, LOC18791800